TRANSCRIPTION_REGULATOR_MADS
Gossypium arboreum, PlantGSEA

MADS Transcription Regulator

Genes (107):
- Cotton_A_00551
- Cotton_A_01579
- Cotton_A_01814
- Cotton_A_01866
- Cotton_A_01867
- Cotton_A_01937
- Cotton_A_02066
- Cotton_A_02783
- Cotton_A_03202
- Cotton_A_03373
- Cotton_A_03985
- Cotton_A_04560
- Cotton_A_05132
- Cotton_A_05133
- Cotton_A_06383
- Cotton_A_06622
- Cotton_A_07550
- Cotton_A_08557
- Cotton_A_08703
- Cotton_A_08824
- Cotton_A_08842
- Cotton_A_08944
- Cotton_A_09654
- Cotton_A_10100
- Cotton_A_10847
- Cotton_A_10849
- Cotton_A_10950
- Cotton_A_10951
- Cotton_A_11433
- Cotton_A_11745
- Cotton_A_11746
- Cotton_A_11922
- Cotton_A_13400
- Cotton_A_14104
- Cotton_A_14428
- Cotton_A_14567
- Cotton_A_14817
- Cotton_A_14818
- Cotton_A_15815
- Cotton_A_16797
- Cotton_A_16798
- Cotton_A_17196
- Cotton_A_17199
- Cotton_A_17221
- Cotton_A_17264
- Cotton_A_17354
- Cotton_A_18749
- Cotton_A_19334
- Cotton_A_19498
- Cotton_A_20826
- Cotton_A_20837
- Cotton_A_21613
- Cotton_A_21615
- Cotton_A_21616
- Cotton_A_21857
- Cotton_A_21862
- Cotton_A_21961
- Cotton_A_22108
- Cotton_A_22910
- Cotton_A_22943
- Cotton_A_23916
- Cotton_A_24082
- Cotton_A_24135
- Cotton_A_24476
- Cotton_A_24831
- Cotton_A_25477
- Cotton_A_25833
- Cotton_A_25835
- Cotton_A_26485
- Cotton_A_26903
- Cotton_A_27146
- Cotton_A_27666
- Cotton_A_28206
- Cotton_A_28384
- Cotton_A_28403
- Cotton_A_28416
- Cotton_A_28455
- Cotton_A_29132
- Cotton_A_29164
- Cotton_A_29349
- Cotton_A_29352
- Cotton_A_29353
- Cotton_A_29367
- Cotton_A_29771
- Cotton_A_29978
- Cotton_A_30212
- Cotton_A_32186
- Cotton_A_33618
- Cotton_A_34365
- Cotton_A_34715
- Cotton_A_34844
- Cotton_A_35030
- Cotton_A_35031
- Cotton_A_35903
- Cotton_A_36537
- Cotton_A_37076
- Cotton_A_37831
- Cotton_A_37874
- Cotton_A_38191
- Cotton_A_38285
- Cotton_A_38716
- Cotton_A_39419
- Cotton_A_39420
- Cotton_A_39936
- Cotton_A_40147
- Cotton_A_40148
- Cotton_A_40253
